Candidatus Arthromitus sp. SFB-rat-Yit

Carbohydrate-active enzymes of this genome, by CAZy family (locus or protein name [GenBank protein]).
Taxonomy ID: 1041504
Lineage: cellular organisms; Bacteria; Bacillati; Bacillota; Clostridia; Eubacteriales; Clostridiaceae; Candidatus Neoarthromitus; unclassified Candidatus Neoarthromitus
Glycoside Hydrolases (GH) in 19 proteins; GlycosylTransferases (GT) in 23 proteins; Carbohydrate Esterases (CE) in 7 proteins; Carbohydrate-Binding Modules (CBM) in 1 proteins

GH1
  RATSFB_0849 [BAK81411.1]
GH2
  RATSFB_0123 (LacZ) [BAK80685.1]
GH3
  RATSFB_0461 [BAK81023.1]
GH4
  RATSFB_0852 [BAK81414.1]
GH23
  RATSFB_0203 (SlT) [BAK80765.1]
  RATSFB_0923 [BAK81485.1]
GH31
  RATSFB_0663 [BAK81225.1]
GH38
  RATSFB_0657 [BAK81219.1]
GH63
  RATSFB_1029 [BAK81591.1]
GH85+CBM32
  RATSFB_0652 [BAK81214.1]
GH89
  RATSFB_0067 (fragment) [BAK80629.1]
GH94
  RATSFB_0981 (CbpA) [BAK81543.1]
  RATSFB_1047 [BAK81609.1]
GH125
  RATSFB_0662 [BAK81224.1]
GH170
  RATSFB_0545 [BAK81107.1]
GH190
  RATSFB_1304 (SleC) [BAK81866.1]
  RATSFB_0316 (SleC) [BAK80878.1]
GT1
  RATSFB_0447 (MgT) [BAK81009.1]
GT2
  RATSFB_1072 [BAK81634.1]
  RATSFB_0056 [BAK80618.1]
  RATSFB_0688 [BAK81250.1]
  RATSFB_0739 [BAK81301.1]
  RATSFB_1080 [BAK81642.1]
GT4
  RATSFB_0047 [BAK80609.1]
  RATSFB_1129 [BAK81691.1]
  RATSFB_0046 [BAK80608.1]
  RATSFB_0052 [BAK80614.1]
  RATSFB_0740 [BAK81302.1]
  RATSFB_0778 [BAK81340.1]
GT26
  RATSFB_0780 [BAK81342.1]
GT28
  RATSFB_0412 (MurG) [BAK80974.1]
  RATSFB_1116 [BAK81678.1]
GT51
  RATSFB_0423 [BAK80985.1]
  RATSFB_0735 [BAK81297.1]
GT84+GH189+GH94
  RATSFB_1171 [BAK81733.1]
GT119
  RATSFB_0756 (FtsW) [BAK81318.1]
  RATSFB_0334 (FtsW) [BAK80896.1]
  RATSFB_0074 [BAK80636.1]
GT121
  RATSFB_0777 (RfC) [BAK81339.1]
GTnc
  RATSFB_0779 [BAK81341.1]
CE4
  RATSFB_1086 (PgdA) [BAK81648.1]
  RATSFB_0741 [BAK81303.1]
  RATSFB_0208 [BAK80770.1]
  RATSFB_0776 (NodB) [BAK81338.1]
  RATSFB_0876 [BAK81438.1]
  RATSFB_0902 [BAK81464.1]
CE9
  RATSFB_1099 (NagA) [BAK81661.1]